Siroheme biosynthesis in Melittangium boletus DSM 14713

Class: Porphyrin-containing compound metabolism. Proteins placed by automatic annotation (unreviewed entries).

Sub-pathway: sirohydrochlorin from precorrin-2
Step 1 of 1: precorrin-2 dehydrogenase (EC 1.3.1.76). Genes: MEBOL_000032 (A0A286SGF7)
  precorrin-2 + NAD(+) = sirohydrochlorin + NADH + 2 H(+) [RHEA:15613]

Not placed at a step:
Other members. Genes: MEBOL_000031 (A0A250I5Z6)
